# ATP-dependent chromatin remodeling - Leptopilina heterotoma
KEGG pathway lht03082
Organism: Leptopilina heterotoma (Eukaryotes > Animals > Insects > Hymenoptera)
Genes are placed on KEGG's reference pathway by orthology. The organism may not use every step.
Only part of this genome's gene assignments is listed here.
Class: Genetic Information Processing > Chromosome

[Genes]
Chrac-14 (122506672): DNA polymerase epsilon subunit 3-like [K02326; EC 2.7.7.7]
122509953: DNA polymerase epsilon subunit 3-like isoform X1 [K02326; EC 2.7.7.7]
pont (122507108): ruvB-like 1 [K04499; EC 5.6.2.4]
Uch-L5 (122511649): ubiquitin carboxyl-terminal hydrolase isozyme L5 [K05610; EC 3.4.19.12]
122498620: actin, muscle-like [K05692]
122498621: actin, clone 205-like [K05692]
122498622: actin, muscle [K05692]
Arp1 (122507142): actin-5C [K05692]
122502258: histone deacetylase HDAC1-like [K06067; EC 3.5.1.98]
HDAC1 (122505000): histone deacetylase HDAC1 [K06067; EC 3.5.1.98]
Nipped-A (122503910): transformation/transcription domain-associated protein [K08874]
122510174: transcription factor YY [K09201]
Caf1-55 (122507963): histone-binding protein RBBP4 [K10752]
122497910: histone H2A-like [K11251]
122497977: histone H2A-like [K11251]
122498714: histone H2A-like [K11251]
122499021: histone H2A-like [K11251]
122502201: histone H2A-like [K11251]
122502202: histone H2A-like [K11251]
122502203: histone H2A-like [K11251]
122502214: histone H2A-like [K11251]
122502215: histone H2A-like [K11251]
His2Av (122506243): histone H2A.V [K11251]
122506637: histone H2A-like isoform X1 [K11251]
122506682: histone H2A-like [K11251]
122506684: histone H2A-like [K11251]
122506685: histone H2A-like [K11251]
122506686: histone H2A-like [K11251]
122506687: histone H2A-like [K11251]
122506688: histone H2A-like [K11251]
122506689: histone H2A-like [K11251]
122506690: histone H2A-like [K11251]
122506691: histone H2A-like [K11251]
122506692: histone H2A-like [K11251]
122506693: histone H2A-like [K11251]
122506695: histone H2A-like [K11251]
122506696: histone H2A-like [K11251]
122506697: histone H2A-like [K11251]
122506698: histone H2A-like [K11251]
122506699: histone H2A-like [K11251]
122506700: histone H2A-like [K11251]
122510943: histone H2A-like [K11251]
122510944: histone H2A-like [K11251]
122510945: histone H2A-like [K11251]
122510946: histone H2A-like [K11251]
122510952: histone H2A-like [K11251]
122510954: histone H2A-like [K11251]
122510960: histone H2A-like [K11251]
122512516: histone H2A [K11251]
Tip60 (122508220): histone acetyltransferase Tip60 [K11304; EC 2.3.1.48]
Ing3 (122507734): inhibitor of growth protein 3 [K11319]
Brd8 (122497628): bromodomain-containing protein 8 [K11321]
E(Pc) (122500808): enhancer of polycomb-like protein [K11322]
DMAP1 (122509457): DNA methyltransferase 1-associated protein 1 [K11324]
rept (122499238): ruvB-like 2 [K11338; EC 5.6.2.3]
MRG15 (122510248): mortality factor 4-like protein 1 [K11339]
Gas41 (122501385): YEATS domain-containing protein 4 [K11341]
MrgBP (122507946): MRG-binding protein [K11343]
Eaf6 (122500056): chromatin modification-related protein EAF6 [K11344]
MBD-like (122506489): methyl-CpG-binding domain protein 2 [K11590]
Mi-2 (122502899): chromodomain-helicase-DNA-binding protein 4 [K11643; EC 5.6.2.-]
brm (122506990): ATP-dependent helicase brm isoform X1 [K11647; EC 5.6.2.-]
Snr1 (122506233): SWI/SNF-related matrix-associated actin-dependent regulator of chromatin subfamily B member 1 [K11648]
mor (122508932): SWI/SNF complex subunit SMARCC2 isoform X1 [K11649]
Bap60 (122506374): brahma-associated protein of 60 kDa isoform X1 [K11650]
Bap111 (122508411): mediator of RNA polymerase II transcription subunit 12 isoform X1 [K11651]
Bap55 (122506429): actin-like protein 6B [K11652]
Iswi (122510985): chromatin-remodeling complex ATPase chain Iswi [K11654; EC 5.6.2.-]
Acf (122498391): bromodomain adjacent to zinc finger domain protein 1A [K11655]
MTA1-like (122508312): metastasis-associated protein MTA [K11660]
Arp6 (122498760): actin-related protein 6 [K11662]
122502027: zinc finger HIT domain-containing protein 1 [K11663]
YL-1 (122511889): vacuolar protein sorting-associated protein 72 [K11664]
Ino80 (122510663): chromatin-remodeling ATPase INO80 [K11665; EC 5.6.2.-]
122498681: INO80 complex subunit B [K11666]
122504864: INO80 complex subunit C [K11667]
122500778: INO80 complex subunit E [K11669]
Arp5 (122509846): actin-related protein 5 [K11672]
Arp8 (122507082): actin-related protein 8 [K11673]
Rcd5 (122503768): microspherule protein 1 [K11674]
122507209: non-histone protein 10 [K11680]
Brd7-9 (122511897): bromodomain-containing protein 7 [K11723]
Nurf-38 (122508843): inorganic pyrophosphatase [K11726; EC 3.6.1.1]
polybromo (122500821): protein polybromo-1 isoform X1 [K11757]
Bap170 (122505934): AT-rich interactive domain-containing protein 2 [K11765]
d4 (122508554): zinc finger protein ubi-d4 [K13196]
simj (122505383): transcriptional repressor p66 [K23194]
122501633: chromatin complexes subunit BAP18 [K23406]
BCL7-like (122511252): B-cell CLL/lymphoma 7 protein [K25605]
122502778: bromodomain adjacent to zinc finger domain protein 2B [K26167]
